Organism: Rhodococcus wratislaviensis NBRC 100605. Proteins placed by automatic annotation (unreviewed entries).

Sub-pathway: 3,4-dihydroxybenzoate from 3-dehydroquinate
Step 2 of 2: 3-dehydroshikimate dehydratase (EC 4.2.1.118). Genes: RW1_040_00030 (X0Q8V3)
  3-dehydroshikimate = 3,4-dihydroxybenzoate + H2O [RHEA:24848]

Pathway: 3,4-dihydroxybenzoate biosynthesis (aromatic compound metabolism) in Rhodococcus wratislaviensis NBRC 100605.
